Chromatin organisation > DNA methylation > RNA-directed DNA methylation (RdDM) pathway > downstream SUVH-DNAJ methylation reader complex
Fragaria vesca, MapMan bin assignment (PLAZA 5.0)

Identifier: 12.5.1.16
Parent bin: Chromatin organisation > DNA methylation > RNA-directed DNA methylation (RdDM) pathway
Child terms with annotated genes: Chromatin organisation > DNA methylation > RNA-directed DNA methylation (RdDM) pathway > downstream SUVH-DNAJ methylation reader complex > methylated DNA binding component SUVH1/3 (2); Chromatin organisation > DNA methylation > RNA-directed DNA methylation (RdDM) pathway > downstream SUVH-DNAJ methylation reader complex > chaperone component DNAJ1/2 (1)

Chromatin organisation > DNA methylation > RNA-directed DNA methylation (RdDM) pathway > downstream SUVH-DNAJ methylation reader complex > methylated DNA binding component SUVH1/3 (2):
FvH4_6g24040 FvH4_7g07980

Chromatin organisation > DNA methylation > RNA-directed DNA methylation (RdDM) pathway > downstream SUVH-DNAJ methylation reader complex > chaperone component DNAJ1/2 (1):
- FvH4_5g35420
